MapMan bin: Protein homeostasis > ubiquitin-proteasome system > membrane-associated protein degradation > CDC48-NPL4-UFD1 chaperone complex > component UFD1
Species: Beta vulgaris
Database: MapMan bin assignment (PLAZA 5.0)
Identifier: 19.2.4.1.2
Parent bin: Protein homeostasis > ubiquitin-proteasome system > membrane-associated protein degradation > CDC48-NPL4-UFD1 chaperone complex

Genes assigned to this bin (3):
- EL10Ac7g16044
- EL10Ac9g21628
- EL10Ac3g06889
